Organism: Corynebacterium incognitum. Proteins placed by automatic annotation (unreviewed entries).

Member: phosphoenolpyruvate carboxykinase (GTP) (EC 4.1.1.32). Genes: pckG (H0194_04855, A0A7G7CRU2)
  oxaloacetate + GTP = phosphoenolpyruvate + GDP + CO2 [RHEA:10388]
Member: fructose-bisphosphatase (EC 3.1.3.11). Genes: glpX (H0194_09535, A0A7G7CNW0)
  beta-D-fructose 1,6-bisphosphate + H2O = beta-D-fructose 6-phosphate + phosphate [RHEA:11064]
Member: glucose-6-phosphate isomerase (EC 5.3.1.9). Genes: pgi (H0194_09005, A0A7G7CNL8)
  alpha-D-glucose 6-phosphate = beta-D-fructose 6-phosphate [RHEA:11816]
Member: triose-phosphate isomerase (EC 5.3.1.1). Genes: tpiA (H0194_00580, A0A7G7CPU0)
  D-glyceraldehyde 3-phosphate = dihydroxyacetone phosphate [RHEA:18585]
Member: pyruvate carboxylase (EC 6.4.1.1). Genes: H0194_08115 (A0A7G7CN74)
  hydrogencarbonate + pyruvate + ATP = oxaloacetate + ADP + phosphate + H(+) [RHEA:20844]

Pathway: gluconeogenesis (carbohydrate biosynthesis) in Corynebacterium incognitum.
